Malonyl-CoA biosynthesis in Muriicola soli

Class: Lipid metabolism. Proteins placed by automatic annotation (unreviewed entries).

Sub-pathway: malonyl-CoA from acetyl-CoA
Step 1 of 1: biotin carboxylase (EC 6.3.4.14). Genes: accC (EQY75_12575, A0A411EC28)
  N(6)-biotinyl-L-lysyl-[protein] + hydrogencarbonate + ATP = N(6)-carboxybiotinyl-L-lysyl-[protein] + ADP + phosphate + H(+) [RHEA:13501]
Step 1 of 1: acetyl-CoA carboxytransferase (EC 2.1.3.15). Genes: accD (EQY75_02120, A0A411E6Y1), accA (EQY75_03460, A0A411E834)
  N(6)-carboxybiotinyl-L-lysyl-[protein] + acetyl-CoA = N(6)-biotinyl-L-lysyl-[protein] + malonyl-CoA [RHEA:54728]

Not placed at a step:
Other members. Genes: accC (EQY75_08480, A0A411EA84)
